AMP biosynthesis via salvage pathway in Akkermansia muciniphila ATCC BAA-835

Class: Purine metabolism. Proteins placed by automatic annotation (unreviewed entries).

Sub-pathway: AMP from ADP
Step 1 of 1: adenylate kinase (EC 2.7.4.3). Genes: adk (Amuc_0934, B2UQN1)
  AMP + ATP = 2 ADP [RHEA:12973]
